A KEGG organism pathway
Organism: Aedes albopictus (Asian tiger mosquito) (Eukaryotes > Animals > Insects > Diptera)
Derived from the reference map by orthology, which does not show that the pathway is active here.

[Reactions]
- Succinate + Quinone => Fumarate + Hydroquinone. Quinone + Succinate <=> Hydroquinone + Fumarate (R02164, EC 1.3.5.1). Catalysed by succinate dehydrogenase (ubiquinone) flavoprotein subunit: 115253577; succinate dehydrogenase (ubiquinone) iron-sulfur subunit: SdhB (109423293); succinate dehydrogenase (ubiquinone) cytochrome b560 subunit: SdhC (109406496); succinate dehydrogenase (ubiquinone) membrane anchor subunit: SdhD (109401913), 109409358, 115258812.
- Ubiquinone + NADH + H+ => Ubiquinol + NAD+. Ubiquinone + NADH + H+ + 4 H+ <=> Ubiquinol + NAD+ + 4 H+ (R11945, EC 7.1.1.2). Catalysed by NADH-ubiquinone oxidoreductase chain 1: ND1 (3260128); NADH-ubiquinone oxidoreductase chain 2: ND2 (3260123); NADH-ubiquinone oxidoreductase chain 3: ND3 (3260120); NADH-ubiquinone oxidoreductase chain 4: ND4 (3260131); NADH-ubiquinone oxidoreductase chain 4L: ND4L (3260127); NADH-ubiquinone oxidoreductase chain 5: ND5 (3260121); NADH-ubiquinone oxidoreductase chain 6: ND6 (3260124); NADH dehydrogenase (ubiquinone) Fe-S protein 1: 109422158, ND-75 (109428450); NADH dehydrogenase (ubiquinone) Fe-S protein 2: ND-49 (109405382); NADH dehydrogenase (ubiquinone) Fe-S protein 3: ND-30 (109425667); NADH dehydrogenase (ubiquinone) Fe-S protein 7: 109405654; NADH dehydrogenase (ubiquinone) Fe-S protein 8: ND-23 (109415665); NADH dehydrogenase (ubiquinone) flavoprotein 1: ND-51 (109622877); NADH dehydrogenase (ubiquinone) flavoprotein 2: ND-24 (109416331), 109426551.
- Ubiquinone + Succinate <=> Ubiquinol + Fumarate (R13223, EC 1.3.5.1). Catalysed by succinate dehydrogenase (ubiquinone) flavoprotein subunit: 115253577; succinate dehydrogenase (ubiquinone) iron-sulfur subunit: SdhB.

[Other genes on the map]
- ND-18 (109417839): NADH dehydrogenase [ubiquinone] iron-sulfur protein 4, mitochondrial [K03937]
- 109409331: uncharacterized protein LOC109409331 [K03938]
- ND-15 (109419050): uncharacterized protein LOC109419050 [K03938]
- 115258638: uncharacterized protein LOC115258638 isoform X1 [K03938]
- 115266914: uncharacterized protein LOC115266914 isoform X1 [K03938]
- ND-13A (109421664): probable NADH dehydrogenase [ubiquinone] iron-sulfur protein 6, mitochondrial [K03939]
- ND-MWFE (109401545): NADH dehydrogenase [ubiquinone] 1 alpha subcomplex subunit 1 [K03945]
- 109407493: NADH dehydrogenase [ubiquinone] 1 alpha subcomplex subunit 2-like [K03946]
- ND-B8 (109419166): NADH dehydrogenase [ubiquinone] 1 alpha subcomplex subunit 2-like [K03946]
- 109415831: cytochrome c oxidase subunit NDUFA4-like [K03948]
- ND-MLRQ (109416865): cytochrome c oxidase subunit NDUFA4 [K03948]
- 109425615: cytochrome c oxidase subunit NDUFA4 [K03948]
- 109623091: cytochrome c oxidase subunit NDUFA4 [K03948]
- 115269737: cytochrome c oxidase subunit NDUFA4-like [K03948]
- ND-13B (109413483): NADH dehydrogenase [ubiquinone] 1 alpha subcomplex subunit 5-like [K03949]
- ND-B14 (109400116): NADH dehydrogenase [ubiquinone] 1 alpha subcomplex subunit 6 [K03950]
- 109621594: LOW QUALITY PROTEIN: NADH dehydrogenase [ubiquinone] 1 alpha subcomplex subunit 6-like [K03950]
- 115254331: NADH dehydrogenase [ubiquinone] 1 alpha subcomplex subunit 6-like [K03950]
- ND-B14.5A (109404966): NADH dehydrogenase [ubiquinone] 1 alpha subcomplex subunit 7 [K03951]
- 109416165: NADH dehydrogenase [ubiquinone] 1 alpha subcomplex subunit 7 [K03951]
- 109407912: NADH dehydrogenase [ubiquinone] 1 alpha subcomplex subunit 8 [K03952]
- 109411405: NADH dehydrogenase [ubiquinone] 1 alpha subcomplex subunit 8-like [K03952]
- ND-19 (115253842): NADH dehydrogenase [ubiquinone] 1 alpha subcomplex subunit 8-like [K03952]
- 115268530: NADH dehydrogenase [ubiquinone] 1 alpha subcomplex subunit 8-like [K03952]
- 109397131: NADH dehydrogenase [ubiquinone] 1 alpha subcomplex subunit 9, mitochondrial [K03953]
- ND-42 (109428775): NADH dehydrogenase [ubiquinone] 1 alpha subcomplex subunit 10, mitochondrial [K03954]
- 115254233: NADH dehydrogenase [ubiquinone] 1 alpha subcomplex subunit 10, mitochondrial-like [K03954]
- 115269445: NADH dehydrogenase [ubiquinone] 1 alpha subcomplex subunit 10, mitochondrial-like [K03954]
- ND-ACP (109401281): acyl carrier protein, mitochondrial isoform X1 [K03955]
- 115259140: acyl carrier protein, mitochondrial-like isoform X1 [K03955]
- 115262729: acyl carrier protein, mitochondrial-like isoform X1 [K03955]
- ND-B14.7 (109399426): uncharacterized protein LOC109399426 [K03956]
- ND-B17.2 (109419613): probable NADH dehydrogenase [ubiquinone] 1 alpha subcomplex subunit 12 [K11352]
- 109421030: NADH dehydrogenase [ubiquinone] 1 alpha subcomplex subunit 13 [K11353]
- ND-B16.6 (115254013): NADH dehydrogenase [ubiquinone] 1 alpha subcomplex subunit 13-like [K11353]
- 115258739: NADH dehydrogenase [ubiquinone] 1 alpha subcomplex subunit 13-like [K11353]
- ND-MNLL (115267841): NADH dehydrogenase [ubiquinone] 1 beta subcomplex subunit 1 [K03957]
- 109414398: uncharacterized protein LOC109414398 [K03958]
- 109415396: uncharacterized protein LOC109415396 [K03958]
- 109426916: NADH dehydrogenase [ubiquinone] 1 beta subcomplex subunit 3 [K03959]
- 109623390: NADH dehydrogenase [ubiquinone] 1 beta subcomplex subunit 3-like [K03959]
- 115262587: NADH dehydrogenase [ubiquinone] 1 beta subcomplex subunit 3-like [K03959]
- 115262779: uncharacterized protein LOC115262779 [K03959]
- ND-SGDH (109409719): NADH dehydrogenase [ubiquinone] 1 beta subcomplex subunit 5, mitochondrial-like [K03961]
- ND-B18 (109622522): NADH dehydrogenase [ubiquinone] 1 beta subcomplex subunit 7 [K03963]
- 115254041: NADH dehydrogenase [ubiquinone] 1 beta subcomplex subunit 7-like [K03963]
- ND-ASHI (109418419): NADH dehydrogenase [ubiquinone] 1 beta subcomplex subunit 8, mitochondrial-like [K03964]
- 109426149: NADH dehydrogenase [ubiquinone] 1 beta subcomplex subunit 8, mitochondrial [K03964]
- ND-B22 (109423962): NADH dehydrogenase [ubiquinone] 1 beta subcomplex subunit 9 [K03965]
- ND-PDSW (109420234): NADH dehydrogenase [ubiquinone] 1 beta subcomplex subunit 10 [K03966]
- 109433118: NADH dehydrogenase [ubiquinone] 1 beta subcomplex subunit 10-like [K03966]
- NP15.6 (109399253): NADH dehydrogenase [ubiquinone] 1 beta subcomplex subunit 11, mitochondrial [K11351]
- ND-B14.5B (109413902): NADH dehydrogenase [ubiquinone] 1 subunit C2 [K03968]
- 115253956: NADH dehydrogenase [ubiquinone] 1 subunit C2-like [K03968]
- RFeSP (109404395): cytochrome b-c1 complex subunit Rieske, mitochondrial isoform X1 [K00411; EC 7.1.1.8]
- CYTB (3260129): cytochrome b [K00412]
- 109412523: cytochrome c1, heme protein, mitochondrial-like [K00413]
- Cyt-c1 (109420827): cytochrome c1, heme protein, mitochondrial [K00413]
- 109409973: cytochrome b-c1 complex subunit 2, mitochondrial [K00415]
- 109402843: cytochrome b-c1 complex subunit 6, mitochondrial [K00416]
- UQCR-11 (109422594): cytochrome b-c1 complex subunit 6, mitochondrial-like [K00416]
- UQCR-14 (109410641): cytochrome b-c1 complex subunit 7-like [K00417]
- 109399624: cytochrome b-c1 complex subunit 8-like [K00418]
- UQCR-Q (109400800): cytochrome b-c1 complex subunit 8-like [K00418]
- 115268277: cytochrome b-c1 complex subunit 8-like [K00418]
- Cox10 (109432862): protoheme IX farnesyltransferase, mitochondrial-like [K02257; EC 2.5.1.141]
- COX3 (3260125): cytochrome c oxidase subunit III [K02262]
- COX1 (3260122): cytochrome c oxidase subunit I [K02256; EC 7.1.1.9]
- COX2 (3260126): cytochrome c oxidase subunit II [K02261]
- 109398714: cytochrome c oxidase subunit 4 isoform 1, mitochondrial [K02263]
- 109406928: cytochrome c oxidase subunit 4 isoform 1, mitochondrial [K02263]
- COX5A (109411963): cytochrome c oxidase subunit 5A, mitochondrial-like [K02264]
- 109426306: cytochrome c oxidase subunit 5A, mitochondrial-like [K02264]
- 109398718: cytochrome c oxidase subunit 5B, mitochondrial-like [K02265]
- 109406886: cytochrome c oxidase subunit 5B, mitochondrial-like [K02265]
- 115257348: cytochrome c oxidase subunit 5B, mitochondrial-like [K02265]
- 109420692: cytochrome c oxidase subunit 6A2, mitochondrial-like [K02266]
- 109432285: cytochrome c oxidase subunit 6A, mitochondrial-like [K02266]
- 109400730: cytochrome c oxidase subunit 6B1-like [K02267]
- 109402731: cytochrome c oxidase subunit 6B1-like [K02267]
- 115253758: cytochrome c oxidase subunit 6B1-like [K02267]
- 115270025: cytochrome c oxidase subunit 6B1-like [K02267]
- 109433039: cytochrome c oxidase subunit 6C [K02268]
- cype (115261809): cytochrome c oxidase subunit 6C-like [K02268]
- COX7AL2 (109420849): cytochrome c oxidase subunit 7A1, mitochondrial [K02270]
- 109422035: LOW QUALITY PROTEIN: cytochrome c oxidase subunit 7A, mitochondrial [K02270]
- 115256583: cytochrome c oxidase subunit 7A, mitochondrial-like [K02270]
- 109426805: cytochrome c oxidase subunit 7C, mitochondrial [K02272]
- Cox11 (109418805): cytochrome c oxidase assembly protein COX11, mitochondrial [K02258]
- 109405990: cytochrome c oxidase assembly protein COX15 homolog [K02259; EC 1.17.99.9]
- 109422110: cytochrome c oxidase copper chaperone [K02260]
- Cox17 (109428447): cytochrome c oxidase copper chaperone-like [K02260]
- 109411733: cytochrome c-2 [K08738]
- 109423381: cytochrome c [K08738]
- blw (109423800): LOW QUALITY PROTEIN: ATP synthase subunit alpha, mitochondrial [K02132]
- 109430605: LOW QUALITY PROTEIN: ATP synthase subunit alpha, mitochondrial [K02132]
- 115254256: ATP synthase subunit alpha, mitochondrial [K02132]
- 115270264: ATP synthase subunit alpha, mitochondrial [K02132]
- 109427898: ATP synthase subunit gamma, mitochondrial-like [K02136]
- 109428217: ATP synthase subunit gamma, mitochondrial-like [K02136]
- 115263987: ATP synthase subunit gamma, mitochondrial-like [K02136]
- 109409421: ATP synthase subunit delta, mitochondrial-like [K02134]
- sun (109427745): protein stunted-like isoform X1 [K02135]
- 115260504: protein stunted-like [K02135]
- ATPsynO (109401473): ATP synthase subunit O, mitochondrial [K02137]
- 109410449: ATP synthase subunit O, mitochondrial [K02137]
- ATP6 (3260119): ATP synthase F0 subunit 6 [K02126]
- ATPsynB (109401773): ATP synthase subunit b, mitochondrial-like [K02127]
- 109398231: ATP synthase lipid-binding protein, mitochondrial-like [K02128]
- 109416816: ATP synthase lipid-binding protein, mitochondrial-like [K02128]
- 115257274: ATP synthase lipid-binding protein, mitochondrial-like [K02128]
- 115257276: ATP synthase lipid-binding protein, mitochondrial-like [K02128]
- 109424522: ATP synthase subunit d, mitochondrial-like [K02138]
- 109428773: LOW QUALITY PROTEIN: ATP synthase subunit d, mitochondrial-like [K02138]
- ATPsynD (115269424): ATP synthase subunit d, mitochondrial-like [K02138]
- ATPsynE (109417810): ATP synthase subunit e, mitochondrial [K02129]
- ATPsynF (109401290): putative ATP synthase subunit f, mitochondrial [K02130]
- 109623315: putative ATP synthase subunit f, mitochondrial [K02130]
- 115262698: LOW QUALITY PROTEIN: putative ATP synthase subunit f, mitochondrial [K02130]
- ATPsynG (109404613): ATP synthase subunit g, mitochondrial-like [K02140]
- 109411685: ATP synthase subunit g, mitochondrial [K02140]
- ATPsynCF6 (109403857): ATP synthase-coupling factor 6, mitochondrial [K02131]
- 115264226: ATP synthase-coupling factor 6, mitochondrial-like [K02131]
- ATP8 (3260130): ATP synthase F0 subunit 8 [K02125]
- 109419385: V-type proton ATPase catalytic subunit A-like [K02145; EC 7.1.2.2]
- Vha55 (109430213): V-type proton ATPase subunit [K02147]
- 109406052: V-type proton ATPase subunit C-like [K02148]
- Vha44 (109409682): V-type proton ATPase subunit

This pathway is Oxidative phosphorylation - Aedes albopictus (Asian tiger mosquito).
KEGG pathway aalb00190
Class: Metabolism > Energy metabolism

[Modules complete in this genome]
- NADH:ubiquinone oxidoreductase, mitochondria (M00142)
- NADH dehydrogenase (ubiquinone) Fe-S protein/flavoprotein complex, mitochondria (M00143)
- Succinate dehydrogenase (ubiquinone) (M00148)
- Cytochrome bc1 complex respiratory unit (M00151)
- Cytochrome c oxidase (M00154)
- V-type ATPase, eukaryotes (M00160)
